Coenzyme A biosynthesis in Thermoanaerobacter wiegelii Rt8.B1

Class: Cofactor biosynthesis. Proteins placed by automatic annotation (unreviewed entries).

Sub-pathway: CoA from (R)-pantothenate
Step 1 of 5: pantothenate kinase (EC 2.7.1.33). Genes: coaX (Thewi_2322, G2MXS2)
  (R)-pantothenate + ATP = (R)-4'-phosphopantothenate + ADP + H(+) [RHEA:16373]
Step 3 of 5: phosphopantothenoylcysteine decarboxylase (EC 4.1.1.36); phosphopantothenate--cysteine ligase (CTP) (EC 6.3.2.5). Genes: coaBC (Thewi_1462, G2MR87)
  N-[(R)-4-phosphopantothenoyl]-L-cysteine + H(+) = (R)-4'-phosphopantetheine + CO2 [RHEA:16793]
  (R)-4'-phosphopantothenate + L-cysteine + CTP = N-[(R)-4-phosphopantothenoyl]-L-cysteine + CMP + diphosphate + H(+) [RHEA:19397]
Step 4 of 5: pantetheine-phosphate adenylyltransferase (EC 2.7.7.3). Genes: coaD (Thewi_1440, G2MR65), coaD (Thewi_0621, G2MS44)
  (R)-4'-phosphopantetheine + ATP + H(+) = 3'-dephospho-CoA + diphosphate [RHEA:19801]
Step 5 of 5: dephospho-CoA kinase (EC 2.7.1.24). Genes: coaE (Thewi_0962, G2MXA4)
  3'-dephospho-CoA + ATP = ADP + CoA + H(+) [RHEA:18245]
